EMBL GEMs Bacillus oceanisediminis 2691: Glycolysis
Organism: Bacillus oceanisediminis 2691
3 reactions and 2 genes.
The model file names no subsystems; reactions are grouped by the subsystem or pathway that their identifiers have in BiGG, VMH, KEGG or MetaCyc, so a group may be only a fragment of its pathway.

1. Dehydrogluconokinase (2DHGLCK), EC 2.7.1.13
   ATP + 2 H+ + 2-Dehydro-D-gluconate => ADP + 6-Phospho-2-dehydro-D-gluconate  (cytosol)
   Genes: WP_009332298.1

2. Phosphogluconate 2 dehydrogenase (PGLCNDH), EC 1.1.1.43
   Nicotinamide adenine dinucleotide phosphate - reduced + 6-Phospho-2-dehydro-D-gluconate <=> 6-Phospho-D-gluconate + 2 H+ + Nicotinamide adenine dinucleotide phosphate  (cytosol)
   Genes: WP_019380025.1

3. GADktpp, EC 1.1.99.3
   Flavin adenine dinucleotide oxidized [cytosol] + D-Gluconate [periplasm] <=> Flavin adenine dinucleotide reduced [cytosol] + 2-Dehydro-D-gluconate [periplasm]

Genes: WP_009332298.1, WP_019380025.1